KBase model GCF_000972765.1: Lipopolysaccharide Biosynthesis / Recycling
Organism: Verrucomicrobia bacterium IMCC26134
10 reactions.
The model file names no subsystems; reactions are grouped by the subsystem or pathway that their identifiers have in BiGG, VMH, KEGG or MetaCyc, so a group may be only a fragment of its pathway.

1. LPS heptose kinase I (LPS core synthesis)
   ATP + heptosyl-heptosyl-kdo2-lipidA => ADP + 4 H+ + phospho-heptosyl-heptosyl-kdo2-lipidA  (cytosol)

2. heptosyltransferase III (LPS core synthesis)
   ADP-L-glycero-D-manno-heptose + phospho-heptosyl-heptosyl-kdo2-lipidA => ADP + heptosyl-phospho-heptosyl-heptosyl-kdo2-lipidA  (cytosol)

3. LPS heptose kinase II (LPS core synthesis)
   ATP + heptosyl-phospho-heptosyl-heptosyl-kdo2-lipidA => ADP + H+ + phospho-heptosyl-phospho-heptosyl-heptosyl-kdo2-lipidA  (cytosol)

4. 3-deoxy-D-manno-octulosonic acid transferase III (LPS core biosynthesis)
   CMP-KDO + phospho-heptosyl-phospho-heptosyl-heptosyl-kdo2-lipidA => CMP + H+ + kdo-phospho-heptosyl-phospho-heptosyl-heptosyl-kdo2-lipidA  (cytosol)

5. rhamnosyltransferase I (LPS core biosynthesis)
   4 H+ + dTDP-rhamnose + kdo-phospho-heptosyl-phospho-heptosyl-heptosyl-kdo2-lipidA => dTDP + inner core oligosaccharide lipid A  (cytosol)

6. glucosyltransferase I (LPS core synthesis)
   UDP-glucose + inner core oligosaccharide lipid A => UDP + 4 H+ + glucosyl-inner core oligosaccharide lipid A  (cytosol)

7. galactosyltransferase I (LPS core synthesis)
   UDP-glucose + glucosyl-inner core oligosaccharide lipid A => UDP + galactosyl-glucosyl-inner core oligosaccharide lipid A  (cytosol)

8. glucosyltransferase II (LPS core synthesis)
   UDP-glucose + galactosyl-glucosyl-inner core oligosaccharide lipid A => UDP + glucosyl-galactosyl-glucosyl-inner core oligosaccharide lipid A  (cytosol)

9. glucosyltransferase III (LPS core synthesis)
   UDP-glucose + glucosyl-galactosyl-glucosyl-inner core oligosaccharide lipid A => UDP + glucosyl-glucosyl-galactosyl-glucosyl-inner core oligosaccharide lipid A  (cytosol)

10. heptosyltransferase IV (LPS core synthesis)
   ADP-L-glycero-D-manno-heptose + glucosyl-glucosyl-galactosyl-glucosyl-inner core oligosaccharide lipid A => ADP + core oligosaccharide lipid A  (cytosol)